7,8-dihydroneopterin triphosphate biosynthesis in Riptortus pedestris

Class: Cofactor biosynthesis. Proteins placed by automatic annotation (unreviewed entries).

Sub-pathway: 7,8-dihydroneopterin triphosphate from GTP
Step 1 of 1: GTP cyclohydrolase I (EC 3.5.4.16). Genes: R4WSU4
  GTP + H2O = 7,8-dihydroneopterin 3'-triphosphate + formate + H(+) [RHEA:17473]
